AGORA2 Methylobacterium radiotolerans JCM 2831: Ubiquinone and other terpenoid-quinone biosynthesis
Organism: Methylobacterium radiotolerans JCM 2831
14 reactions and 10 genes.
Reactions are grouped by the subsystem they have in other AGORA2 strains.

1. oxidoreductase (2OMMBOX), EC 1.14.13.-
   2-Octaprenyl-3-methyl-6-methoxy-1,4-benzoquinone + NADPH + O2 => H2O + NADP+ + 2-Octaprenyl-3-methyl-5-hydroxy-6-methoxy-1,4-benzoquinone  (cytoplasm)
   Genes: 426355.14.1702_17.peg
   MetaNetX MNXR60025

2. 3-demethylubiquinone-9 3-o-methyltransferase (DMQMT2), EC 2.1.1.64
   S-Adenosyl-L-methionine + 2-Octaprenyl-3-methyl-5-hydroxy-6-methoxy-1,4-benzoquinone <=> S-Adenosyl-L-homocysteine + Ubiquinone-8  (cytoplasm)
   Genes: 426355.14.159_11.peg or 426355.14.159_11.peg
   MetaNetX MNXR85363

3. S-adenosylmethione:2-demthylmenaquinone methyltransferase (menaquinone 8) (AMMQT8r)
   2-Demethylmenaquinone 8 + S-Adenosyl-L-methionine <=> S-Adenosyl-L-homocysteine + H+ + Menaquinone 8  (cytoplasm)
   Genes: 426355.14.2179.peg or 426355.14.2735.peg
   MetaNetX MNXR68360

4. S-adenosylmethione:2-demthylmenaquinole methyltransferase (menaquinone 8) (AMMQLT8), EC 2.1.1.163
   2-Demethylmenaquinol 8 + S-Adenosyl-L-methionine => S-Adenosyl-L-homocysteine + H+ + Menaquinol 8  (cytoplasm)
   Genes: 426355.14.peg.2735
   MetaNetX MNXR710

5. Hydroxybenzoate octaprenyltransferase (HBZOPT), EC 2.5.1.39
   4-hydroxybenzoate + all-trans-Octaprenyl diphosphate => 3-Octaprenyl-4-hydroxybenzoate + Diphosphate  (cytoplasm)
   Genes: 426355.14.5441_4.peg
   MetaNetX MNXR55621

6. Octaprenyl-hydroxybenzoate decarboxylase (OPHBDC), EC 4.1.1.-
   3-Octaprenyl-4-hydroxybenzoate + H+ => 2-Octaprenylphenol + CO2  (cytoplasm)
   Genes: g.1428.peg.4115
   MetaNetX MNXR3978

7. R04987 (NOPHMO), EC 1.14.13.-
   2-Octaprenylphenol + H+ + NADPH + O2 => 2-Octaprenyl-6-hydroxyphenol + H2O + NADP+  (cytoplasm)
   Genes: 426355.14.3709.peg
   MetaNetX MNXR15867

8. 2-octaprenyl-6-hydroxyphenol methylase (OHPHM), EC 2.1.1.222, 2.1.1.64
   2-Octaprenyl-6-hydroxyphenol + S-Adenosyl-L-methionine => 2-Octaprenyl-6-methoxyphenol + S-Adenosyl-L-homocysteine + H+  (cytoplasm)
   Genes: 426355.14.159_11.peg or 426355.14.159_11.peg
   MetaNetX MNXR3953

9. 2-octaprenyl-6-methoxyphenol hydroxylase (2OMPHH), EC 1.14.13.-
   2-Octaprenyl-6-methoxyphenol + O2 => 2-Octaprenyl-6-methoxy-1,4-benzoquinone + H2O  (cytoplasm)
   Genes: 426355.14.3709.peg
   MetaNetX MNXR80794

10. 2-octaprenyl-6-methoxyphenol hydroxylase (anaerobic) (OMPHHX3), EC 1.14.13.-
   2-Octaprenyl-6-methoxyphenol + 2 ATP + 3 H2O + NAD+ => 2-Octaprenyl-6-methoxy-1,4-benzoquinol + 2 ADP + 3 H+ + NADH + 2 phosphate  (cytoplasm)

11. 2-Octaprenyl-6-methoxy-benzoquinol methylase (OMBZLM), EC 2.1.1.201
   2-Octaprenyl-6-methoxy-1,4-benzoquinol + S-Adenosyl-L-methionine => 2-Octaprenyl-3-methyl-6-methoxy- 1,4-benzoquinol + S-Adenosyl-L-homocysteine + H+  (cytoplasm)
   Genes: 426355.14.peg.2735
   MetaNetX MNXR69584

12. 2-Octaprenyl-3-methyl-6-methoxy-1,4-benzoquinol hydroxylase (anaerobic) (OMMBLHX3), EC 1.14.13.-
   2-Octaprenyl-3-methyl-6-methoxy- 1,4-benzoquinol + 2 ATP + 3 H2O + NAD+ => 2-Octaprenyl-3-methyl-5-hydroxy-6-methoxy-1,4-benzoquinol + 2 ADP + 3 H+ + NADH + 2 phosphate  (cytoplasm)
   MetaNetX MNXR69587

13. 3-Dimethylubiquinonol 3-methyltransferase (DMQMT), EC 2.1.1.64
   2-Octaprenyl-3-methyl-5-hydroxy-6-methoxy-1,4-benzoquinol + S-Adenosyl-L-methionine => S-Adenosyl-L-homocysteine + H+ + Ubiquinol-8  (cytoplasm)
   Genes: 426355.14.peg.159
   MetaNetX MNXR1632

14. 2-Octaprenylphenol hydroxylase (OPHHX)
   2-Octaprenylphenol + 0.5 O2 => 2-Octaprenyl-6-hydroxyphenol  (cytoplasm)
   Genes: 426355.14.peg.2736
   MetaNetX MNXR3980

Genes: 426355.14.1702_17.peg, 426355.14.3709.peg, 426355.14.peg.2735, 426355.14.2179.peg, 426355.14.2735.peg, 426355.14.peg.159, 426355.14.159_11.peg, 426355.14.5441_4.peg, g.1428.peg.4115, 426355.14.peg.2736